# Spliceosome - Polyergus mexicanus
KEGG pathway pmec03040
Organism: Polyergus mexicanus (Eukaryotes > Animals > Insects > Hymenoptera)
Genes are placed on KEGG's reference pathway by orthology. The organism may not use every step.
Class: Genetic Information Processing > Transcription

After transcription, eukaryotic mRNA precursors contain protein-coding exons and noncoding introns. In the following splicing, introns are excised and exons are joined by a macromolecular complex, the spliceosome. The standard spliceosome is made up of five small nuclear ribonucleoproteins (snRNPs), U1, U2, U4, U5, and U6 snRNPs, and several spliceosome-associated proteins (SAPs). Spliceosomes are not a simple stable complex, but a dynamic family of particles that assemble on the mRNA precursor and help fold it into a conformation that allows transesterification to proceed. Various spliceosome forms (e.g. A-, B- and C-complexes) have been identified.

Genes
  138932924: U1 spliceosomal RNA [K14276]
  138938479: U1 spliceosomal RNA [K14276]
  138938480: U1 spliceosomal RNA [K14276]
  138939168: U1 spliceosomal RNA [K14276]
  138941421: U1 spliceosomal RNA [K14276]
  138941422: U1 spliceosomal RNA [K14276]
  138943470: U1 spliceosomal RNA [K14276]
  138935934: U2 spliceosomal RNA [K14277]
  138940925: U2 spliceosomal RNA [K14277]
  138941927: U2 spliceosomal RNA [K14277]
  138940411: U4 spliceosomal RNA [K14278]
  138943471: U4 spliceosomal RNA [K14278]
  138935935: U5 spliceosomal RNA [K14279]
  138936729: U5 spliceosomal RNA [K14279]
  138939174: U5 spliceosomal RNA [K14279]
  138934429: U6 spliceosomal RNA [K14280]
  138935223: U6 spliceosomal RNA [K14280]
  138939178: U6 spliceosomal RNA [K14280]
  138942514: U6 spliceosomal RNA [K14280]
  Prp5 (138941257): (RefSeq) probable ATP-dependent RNA helicase DDX46 [K12811; EC 5.6.2.7]
  Hel25e (138932992): (RefSeq) ATP-dependent RNA helicase WM6 [K12812; EC 5.6.2.7]
  L(2)37cb (138941569): (RefSeq) pre-mRNA-splicing factor ATP-dependent RNA helicase DHX16 [K12813; EC 5.6.2.6]
  L(1)g0007 (138935367): (RefSeq) pre-mRNA-splicing factor ATP-dependent RNA helicase PRP16 [K12815; EC 5.6.2.6]
  138933065: pre-mRNA-processing factor 17 [K12816]
  Prp18 (138937185): (RefSeq) pre-mRNA-splicing factor 18 [K12817]
  Pea (138939032): (RefSeq) ATP-dependent RNA helicase DHX8 [K12818; EC 5.6.2.6]
  Slu7 (138943575): (RefSeq) pre-mRNA-splicing factor Slu7 [K12819]
  138944110: putative pre-mRNA-splicing factor ATP-dependent RNA helicase PRP1 [K12820; EC 5.6.2.6]
  Smb (138940594): (RefSeq) small ribonucleoprotein particle protein B [K11086]
  Smd1 (138938138): (RefSeq) probable small nuclear ribonucleoprotein Sm D1 [K11087]
  Smd2 (138932370): (RefSeq) probable small nuclear ribonucleoprotein Sm D2 [K11096]
  Smd3 (138933296): (RefSeq) small nuclear ribonucleoprotein Sm D3 [K11088]
  138938166: probable small nuclear ribonucleoprotein E [K11097]
  138938108: small nuclear ribonucleoprotein F [K11098]
  138938129: small nuclear ribonucleoprotein F [K11098]
  Snrpg (138943540): (RefSeq) small nuclear ribonucleoprotein G [K11099]
  Snrnp-u1-70k (138941409): (RefSeq) U1 small nuclear ribonucleoprotein 70 kDa [K11093]
  Snrnp-u1-c (138933247): (RefSeq) U1 small nuclear ribonucleoprotein C [K11095]
  Prp40 (138933511): (RefSeq) pre-mRNA-processing factor 40 homolog A-like [K12821]
  138932806: RNA-binding protein 25 isoform X1 [K12822]
  138931666: uncharacterized protein isoform X1 [K12823; EC 5.6.2.7]
  138938908: uncharacterized protein [K12823; EC 5.6.2.7]
  138938909: uncharacterized protein [K12823; EC 5.6.2.7]
  138932611: transcription elongation regulator 1 isoform X1 [K12824]
  138940299: RNA-binding protein cabeza isoform X1 [K13098]
  U2a (138934247): (RefSeq) probable U2 small nuclear ribonucleoprotein A' [K11092]
  Snf (138945283): (RefSeq) U1 small nuclear ribonucleoprotein A [K11094]
  Sf3a1 (138939940): (RefSeq) splicing factor 3A subunit 1 [K12825]
  Sf3a2 (138936846): (RefSeq) splicing factor 3A subunit 2 [K12826]
  Noi (138937948): (RefSeq) splicing factor 3A subunit 3 [K12827]
  Sf3b1 (138932190): (RefSeq) splicing factor 3B subunit 1 [K12828]
  Sf3b2 (138936878): (RefSeq) splicing factor 3B subunit 2 [K12829]
  Sf3b3 (138945197): (RefSeq) splicing factor 3B subunit 3 [K12830]
  Spx (138937124): (RefSeq) splicing factor 3B subunit 4 [K12831]
  Sf3b5 (138944512): (RefSeq) splicing factor 3B subunit 5 [K12832]
  Sf3b6 (138942129): (RefSeq) splicing factor 3B subunit 6 [K12833]
  Phf5a (138936473): (RefSeq) PHD finger-like domain-containing protein 5A [K12834]
  138931689: ATP-dependent RNA helicase DDX42 [K12835; EC 5.6.2.7]
  U2af38 (138936030): (RefSeq) splicing factor U2af 38 kDa subunit [K12836]
  138936876: splicing factor U2af 38 kDa subunit-like [K12836]
  U2af50 (138931920): (RefSeq) splicing factor U2AF 50 kDa subunit isoform X1 [K12837]
  Hfp (138931877): (RefSeq) poly(U)-binding-splicing factor half pint isoform X1 [K12838]
  Spf30 (138938234): (RefSeq) survival of motor neuron-related-splicing factor 30 [K12839]
  Spf45 (138945078): (RefSeq) splicing factor 45 [K12840]
  Scaf6 (138942347): (RefSeq) calcium homeostasis endoplasmic reticulum protein [K12841]
  138933343: U2 snRNP-associated SURP motif-containing protein isoform X1 [K12842]
  138935552: U6 snRNA-associated Sm-like protein LSm2 [K12621]
  Lsm3 (138936839): (RefSeq) uncharacterized protein Lsm3 [K12622]
  138933152: U6 snRNA-associated Sm-like protein LSm4 isoform X1 [K12623]
  138940991: U6 snRNA-associated Sm-like protein LSm5 [K12624]
  138943313: U6 snRNA-associated Sm-like protein LSm6 [K12625]
  Lsm7 (138932535): (RefSeq) U6 snRNA-associated Sm-like protein LSm7 isoform X1 [K12626]
  138934655: U6 snRNA-associated Sm-like protein LSm8 [K12627]
  Prp3 (138943598): (RefSeq) U4/U6 small nuclear ribonucleoprotein Prp3 [K12843]
  U4-u6-60k (138940315): (RefSeq) U4/U6 small nuclear ribonucleoprotein Prp4 [K12662]
  Prp31 (138937347): (RefSeq) U4/U6 small nuclear ribonucleoprotein Prp31 [K12844]
  Hoip (138933543): (RefSeq) NHP2-like protein 1 [K12845]
  Ytr (138931882): (RefSeq) U4/U6.U5 small nuclear ribonucleoprotein 27 kDa protein [K12846]
  Usp39 (138934395): (RefSeq) ubiquitin carboxyl-terminal hydrolase 39 [K12847]
  138937936: U4/U6.U5 tri-snRNP-associated protein 1 [K11984]
  138940562: zinc finger matrin-type protein 2 isoform X1 [K12848]
  Prp38 (138935634): (RefSeq) pre-mRNA-splicing factor 38 [K12849]
  138937134: pre-mRNA-splicing factor 38B isoform X1 [K12850]
  138932008: 116 kDa U5 small nuclear ribonucleoprotein component [K12852]
  L(3)72ab (138945065): (RefSeq) U5 small nuclear ribonucleoprotein 200 kDa helicase [K12854; EC 5.6.2.6]
  138938785: pre-mRNA-processing factor 6-like isoform X1 [K12855]
  138938813: pre-mRNA-processing factor 6-like isoform X1 [K12855]
  Prp8 (138939159): (RefSeq) pre-mRNA-processing-splicing factor 8 [K12856]
  138933934: U5 small nuclear ribonucleoprotein 40 kDa protein [K12857]
  138945250: probable ATP-dependent RNA helicase DDX23 [K12858; EC 5.6.2.7]
  Dim1 (138936868): (RefSeq) thioredoxin-like protein 4A isoform X1 [K12859]
  Prp19 (138941131): (RefSeq) pre-mRNA-processing factor 19 isoform X1 [K10599; EC 2.3.2.27]
  Cdc5 (138937740): (RefSeq) cell division cycle 5-like protein [K12860]
  Bcas2 (138931905): (RefSeq) pre-mRNA-splicing factor SPF27 [K12861]
  Tango4 (138936140): (RefSeq) pleiotropic regulator 1 [K12862]
  C12.1 (138931796): (RefSeq) protein CWC15 homolog B [K12863]
  138933877: beta-catenin-like protein 1 [K12864]
  Hsc70-4 (138936659): (RefSeq) heat shock protein cognate 4 [K03283]
  138940040: heat shock 70 kDa protein cognate 4 [K03283]
  138941844: heat shock 70 kDa protein cognate 4-like isoform X1 [K03283]
  Pqbp1 (138937287): (RefSeq) polyglutamine-binding protein 1 [K12865]
  138943119: WW domain-binding protein 11 [K12866]
  Bx42 (138944796): (RefSeq) puff-specific protein Bx42 [K06063]
  Fand (138939179): (RefSeq) pre-mRNA-splicing factor syf1 homolog isoform X1 [K12867]
  138940996: pre-mRNA-splicing factor Syf2 [K12868]
  138932040: protein crooked neck-like [K12869]
  138932041: protein crooked neck-like [K12869]
  138931734: pre-mRNA-splicing factor ISY1 homolog [K12870]
  Cypl (138933013): (RefSeq) peptidyl-prolyl cis-trans isomerase-like 1 [K12733; EC 5.2.1.8]
  138933683: peptidyl-prolyl cis-trans isomerase E isoform X1 [K09564; EC 5.2.1.8]
  138937546: coiled-coil domain-containing protein 12 [K12871]
  138939292: pre-mRNA-splicing factor RBM22 [K12872]
  L(1)10bb (138939403): (RefSeq) protein BUD31 homolog [K12873]
  138941692: RNA helicase aquarius [K12874]
  138943463: uncharacterized protein [K12875]
  138936772: eukaryotic initiation factor 4A-III [K13025; EC 5.6.2.7]
  Tsu (138940671): (RefSeq) RNA-binding protein 8A [K12876]
  Mago (138938594): (RefSeq) protein mago nashi homolog [K12877]
  Hpr1 (138935710): (RefSeq) THO complex subunit 1 isoform X1 [K12878]
  Tho2 (138936064): (RefSeq) THO complex subunit 2 isoform X1 [K12879]
  Tex (138940765): (RefSeq) THO complex subunit 3 [K12880]
  Ref1 (138932324): (RefSeq) THO complex subunit 4 [K12881]
  Cbp80 (138936158): (RefSeq) nuclear cap-binding protein subunit 1 [K12882]
  Cbp20 (138936398): (RefSeq) nuclear cap-binding protein subunit 2 [K12883]
  Hrb87f (138945149): (RefSeq) heterogeneous nuclear ribonucleoprotein A1, A2/B1 homolog isoform X1 [K12741]
  Hnrnp-k (138945067): (RefSeq) heterogeneous nuclear ribonucleoprotein K isoform X1 [K12886]
  Sf2 (138934979): (RefSeq) serine/arginine-rich splicing factor 1B [K12890]
  Sc35 (138937355): (RefSeq) serine/arginine-rich splicing factor 2 [K12891]
  B52 (138934068): (RefSeq) serine-arginine protein 55 isoform X1 [K12893]
  138934808: serine/arginine-rich splicing factor 7 isoform X1 [K12896]
  138936348: transformer 2 isoform X1 [K12897]
